L-isoleucine biosynthesis in Centipeda timonae

Class: Amino-acid biosynthesis. Proteins placed by automatic annotation (unreviewed entries).

Sub-pathway: L-isoleucine from 2-oxobutanoate
Step 1 of 4: acetolactate synthase (EC 2.2.1.6). Genes: ilvN (H1B31_05715, A0A7G7VH24), ilvB (H1B31_00870, A0A7G7VKB7), ilvN (H1B31_04715, A0A7G7VM90), ilvB (H1B31_05710, A0A7G7VMV7)
  2 pyruvate + H(+) = (2S)-2-acetolactate + CO2 [RHEA:25249]
Step 2 of 4: ketol-acid reductoisomerase (NADP(+)) (EC 1.1.1.86); ketol-acid reductoisomerase [NAD(P)(+)] (EC 1.1.1.383). Genes: ilvC (H1B31_04720, A0A7G7VM91)
  (2R)-2,3-dihydroxy-3-methylbutanoate + NADP(+) = (2S)-2-acetolactate + NADPH + H(+) [RHEA:22068]
  (2R,3R)-2,3-dihydroxy-3-methylpentanoate + NADP(+) = (S)-2-ethyl-2-hydroxy-3-oxobutanoate + NADPH + H(+) [RHEA:13493]
Step 3 of 4: dihydroxy-acid dehydratase (EC 4.2.1.9). Genes: ilvD (H1B31_09280, A0A7G7VIU7)
  (2R,3R)-2,3-dihydroxy-3-methylpentanoate = (S)-3-methyl-2-oxopentanoate + H2O [RHEA:27694]
  (2R)-2,3-dihydroxy-3-methylbutanoate = 3-methyl-2-oxobutanoate + H2O [RHEA:24809]
Step 4 of 4: branched-chain-amino-acid transaminase (EC 2.6.1.42). Genes: H1B31_05380 (A0A7G7VMK9)
  L-leucine + 2-oxoglutarate = 4-methyl-2-oxopentanoate + L-glutamate [RHEA:18321]
  L-valine + 2-oxoglutarate = 3-methyl-2-oxobutanoate + L-glutamate [RHEA:24813]
  L-isoleucine + 2-oxoglutarate = (S)-3-methyl-2-oxopentanoate + L-glutamate [RHEA:24801]
